XMP biosynthesis via salvage pathway in Gordonibacter massiliensis (ex Traore et al. 2017)

Class: Purine metabolism. Proteins placed by automatic annotation (unreviewed entries).

Sub-pathway: XMP from xanthine
Step 1 of 1: xanthine phosphoribosyltransferase (EC 2.4.2.22). Genes: xpt (H7313_00560, A0A842J8S9)
  XMP + diphosphate = xanthine + 5-phospho-alpha-D-ribose 1-diphosphate [RHEA:10800]
